Clusters of the STRING functional association network
Organism: Chondrus crispus

Mixed, incl. Anoctamin, and GID complex: R7Q395_CHOCR, R7Q4C3_CHOCR, R7Q4L9_CHOCR, R7Q4M4_CHOCR, R7Q557_CHOCR, R7Q6L8_CHOCR, R7Q6U9_CHOCR, R7Q878_CHOCR, R7Q908_CHOCR, R7Q9D8_CHOCR, R7QBU5_CHOCR, R7QCB7_CHOCR, R7QCZ1_CHOCR, R7QDP6_CHOCR, R7QDY8_CHOCR, R7QE79_CHOCR, R7QEM7_CHOCR, R7QFV4_CHOCR, R7QGJ7_CHOCR, R7QH00_CHOCR, R7QHT6_CHOCR, R7QJ69_CHOCR, R7QJB8_CHOCR, R7QJD3_CHOCR, R7QJP2_CHOCR, R7QL49_CHOCR, R7QLA4_CHOCR, R7QM00_CHOCR, R7QMC2_CHOCR, R7QNQ7_CHOCR, R7QQ44_CHOCR, R7QQA7_CHOCR, R7QRI6_CHOCR, R7QRY0_CHOCR, R7QT17_CHOCR, R7QTE9_CHOCR, S0F313_CHOCR
Mixed, incl. Anoctamin, and Oxysterol-binding protein: R7Q395_CHOCR, R7Q4C3_CHOCR, R7Q4L9_CHOCR, R7Q557_CHOCR, R7Q6U9_CHOCR, R7Q9D8_CHOCR, R7QBU5_CHOCR, R7QCZ1_CHOCR, R7QDP6_CHOCR, R7QDY8_CHOCR, R7QFV4_CHOCR, R7QH00_CHOCR, R7QHT6_CHOCR, R7QJB8_CHOCR, R7QJP2_CHOCR, R7QLA4_CHOCR, R7QQ44_CHOCR, R7QRY0_CHOCR, R7QTE9_CHOCR
Oxysterol-binding protein, and Synaptotagmin, SMP domain: R7Q395_CHOCR, R7Q9D8_CHOCR, R7QCZ1_CHOCR, R7QDP6_CHOCR, R7QDY8_CHOCR, R7QH00_CHOCR, R7QHT6_CHOCR, R7QJB8_CHOCR, R7QJP2_CHOCR, R7QLA4_CHOCR, R7QQ44_CHOCR
Synaptotagmin, SMP domain, and BT1 family: R7Q395_CHOCR, R7QH00_CHOCR, R7QJB8_CHOCR, R7QJP2_CHOCR, R7QLA4_CHOCR, R7QQ44_CHOCR
Exonucleolytic catabolism of deadenylated mRNA: R7Q340_CHOCR, R7QAH6_CHOCR, R7QHJ3_CHOCR, R7QL29_CHOCR, R7QM41_CHOCR
Oxysterol-binding protein: R7Q9D8_CHOCR, R7QCZ1_CHOCR, R7QDP6_CHOCR, R7QDY8_CHOCR, R7QHT6_CHOCR
Anoctamin, and Signaling by Receptor Tyrosine Kinases: R7Q4C3_CHOCR, R7Q4L9_CHOCR, R7Q557_CHOCR, R7QBU5_CHOCR, R7QFV4_CHOCR, R7QTE9_CHOCR
Mixed, incl. GID complex, and Protein Yip1/4-like: R7Q4M4_CHOCR, R7Q878_CHOCR, R7Q908_CHOCR, R7QCB7_CHOCR, R7QE79_CHOCR, R7QEM7_CHOCR, R7QGJ7_CHOCR, R7QJ69_CHOCR, R7QJD3_CHOCR, R7QL49_CHOCR, R7QM00_CHOCR, R7QMC2_CHOCR, R7QNQ7_CHOCR, R7QQA7_CHOCR, R7QRI6_CHOCR, R7QT17_CHOCR, S0F313_CHOCR
LIS1 homology motif: R7QCB7_CHOCR, R7QGJ7_CHOCR, R7QM00_CHOCR, R7QT17_CHOCR, S0F313_CHOCR
Protein Yip1/4-like, and Integral component of Golgi membrane: R7Q878_CHOCR, R7Q908_CHOCR, R7QEM7_CHOCR, R7QJ69_CHOCR, R7QJD3_CHOCR, R7QMC2_CHOCR
PPPDE peptidase domain superfamily, and Bax inhibitor 1-related: R7QGX2_CHOCR, R7QHA1_CHOCR, R7QHK1_CHOCR, R7QHS8_CHOCR, R7QIV0_CHOCR
Telomere Extension By Telomerase, and Peptidyl-lysine monomethylation: R7Q2Q9_CHOCR, R7Q400_CHOCR, R7Q509_CHOCR, R7Q573_CHOCR, R7Q5H5_CHOCR, R7Q5S9_CHOCR, R7Q7E8_CHOCR, R7Q8C8_CHOCR, R7Q967_CHOCR, R7Q991_CHOCR, R7QC18_CHOCR, R7QC92_CHOCR, R7QDM0_CHOCR, R7QDY2_CHOCR, R7QE14_CHOCR, R7QE86_CHOCR, R7QEI8_CHOCR, R7QER0_CHOCR, R7QEY5_CHOCR, R7QFB1_CHOCR, R7QFD6_CHOCR, R7QG71_CHOCR, R7QGA9_CHOCR, R7QIC1_CHOCR, R7QIG2_CHOCR, R7QJ41_CHOCR, R7QJ42_CHOCR, R7QJ59_CHOCR, R7QJ86_CHOCR, R7QKT1_CHOCR, R7QLA8_CHOCR, R7QLR8_CHOCR, R7QMP3_CHOCR, R7QNF7_CHOCR, R7QNP9_CHOCR, R7QNU9_CHOCR, R7QPF4_CHOCR, R7QPV4_CHOCR, R7QQ47_CHOCR, R7QQL8_CHOCR, R7QQQ7_CHOCR, R7QR78_CHOCR, R7QRD1_CHOCR, R7QRK0_CHOCR, R7QS81_CHOCR, R7QS94_CHOCR, R7QSK0_CHOCR, R7QU85_CHOCR, R7QUE5_CHOCR, R7QUG4_CHOCR, R7QUG8_CHOCR, R7QUG9_CHOCR, R7QUK6_CHOCR, R7QUS3_CHOCR, S0F384_CHOCR, S0F3H1_CHOCR, S0F3U0_CHOCR, S0F3W3_CHOCR
Telomere Extension By Telomerase, and Peptidyl-lysine monomethylation: R7Q2Q9_CHOCR, R7Q400_CHOCR, R7Q509_CHOCR, R7Q573_CHOCR, R7Q5H5_CHOCR, R7Q5S9_CHOCR, R7Q8C8_CHOCR, R7Q967_CHOCR, R7Q991_CHOCR, R7QC18_CHOCR, R7QC92_CHOCR, R7QDM0_CHOCR, R7QE14_CHOCR, R7QE86_CHOCR, R7QER0_CHOCR, R7QEY5_CHOCR, R7QFB1_CHOCR, R7QFD6_CHOCR, R7QG71_CHOCR, R7QGA9_CHOCR, R7QIC1_CHOCR, R7QIG2_CHOCR, R7QJ41_CHOCR, R7QJ42_CHOCR, R7QJ59_CHOCR, R7QJ86_CHOCR, R7QKT1_CHOCR, R7QLA8_CHOCR, R7QLR8_CHOCR, R7QMP3_CHOCR, R7QNF7_CHOCR, R7QNP9_CHOCR, R7QNU9_CHOCR, R7QPF4_CHOCR, R7QPV4_CHOCR, R7QQL8_CHOCR, R7QQQ7_CHOCR, R7QR78_CHOCR, R7QRD1_CHOCR, R7QRK0_CHOCR, R7QS94_CHOCR, R7QSK0_CHOCR, R7QU85_CHOCR, R7QUE5_CHOCR, R7QUG4_CHOCR, R7QUG8_CHOCR, R7QUG9_CHOCR, R7QUK6_CHOCR, R7QUS3_CHOCR, S0F384_CHOCR, S0F3H1_CHOCR, S0F3U0_CHOCR, S0F3W3_CHOCR
Telomere Extension By Telomerase, and Peptidyl-lysine monomethylation: R7Q2Q9_CHOCR, R7Q400_CHOCR, R7Q509_CHOCR, R7Q5H5_CHOCR, R7Q5S9_CHOCR, R7Q8C8_CHOCR, R7Q967_CHOCR, R7Q991_CHOCR, R7QC92_CHOCR, R7QDM0_CHOCR, R7QE14_CHOCR, R7QER0_CHOCR, R7QEY5_CHOCR, R7QFD6_CHOCR, R7QG71_CHOCR, R7QGA9_CHOCR, R7QIC1_CHOCR, R7QIG2_CHOCR, R7QJ59_CHOCR, R7QJ86_CHOCR, R7QKT1_CHOCR, R7QLA8_CHOCR, R7QMP3_CHOCR, R7QNF7_CHOCR, R7QNP9_CHOCR, R7QNU9_CHOCR, R7QPV4_CHOCR, R7QQL8_CHOCR, R7QR78_CHOCR, R7QRD1_CHOCR, R7QRK0_CHOCR, R7QS94_CHOCR, R7QU85_CHOCR, R7QUE5_CHOCR, R7QUG4_CHOCR, R7QUK6_CHOCR, R7QUS3_CHOCR, S0F384_CHOCR, S0F3H1_CHOCR, S0F3U0_CHOCR, S0F3W3_CHOCR
Telomere Extension By Telomerase: R7Q400_CHOCR, R7Q509_CHOCR, R7Q8C8_CHOCR, R7Q967_CHOCR, R7QC92_CHOCR, R7QE14_CHOCR, R7QER0_CHOCR, R7QIG2_CHOCR, R7QJ59_CHOCR, R7QJ86_CHOCR, R7QKT1_CHOCR, R7QLA8_CHOCR, R7QMP3_CHOCR, R7QNF7_CHOCR, R7QNP9_CHOCR, R7QNU9_CHOCR, R7QQL8_CHOCR, R7QR78_CHOCR, R7QRK0_CHOCR, R7QUG4_CHOCR, R7QUK6_CHOCR, R7QUS3_CHOCR, S0F384_CHOCR, S0F3U0_CHOCR, S0F3W3_CHOCR
Telomere Extension By Telomerase: R7Q400_CHOCR, R7Q509_CHOCR, R7Q8C8_CHOCR, R7Q967_CHOCR, R7QJ59_CHOCR, R7QMP3_CHOCR, R7QNP9_CHOCR, R7QNU9_CHOCR, R7QUG4_CHOCR, R7QUS3_CHOCR, S0F384_CHOCR, S0F3W3_CHOCR
Telomere Extension By Telomerase: R7Q509_CHOCR, R7Q8C8_CHOCR, R7Q967_CHOCR, R7QNU9_CHOCR, R7QUS3_CHOCR
Telomere Extension By Telomerase: R7QC92_CHOCR, R7QKT1_CHOCR, R7QR78_CHOCR, R7QRK0_CHOCR, R7QUK6_CHOCR
Peptidyl-lysine monomethylation, and Cobalamin (Cbl) metabolism: R7Q5H5_CHOCR, R7Q991_CHOCR, R7QDM0_CHOCR, R7QEY5_CHOCR, R7QFD6_CHOCR, R7QIC1_CHOCR, R7QPV4_CHOCR, R7QRD1_CHOCR, R7QU85_CHOCR, R7QUE5_CHOCR
SET domain, and Cobalamin (Cbl) metabolism: R7QDM0_CHOCR, R7QEY5_CHOCR, R7QIC1_CHOCR, R7QPV4_CHOCR, R7QU85_CHOCR
Mixed, incl. DEAH helicase, winged-helix domain, and U3 small nucleolar RNA-associated protein 25: R7Q2Y6_CHOCR, R7QB54_CHOCR, R7QC48_CHOCR, R7QHA2_CHOCR, R7QLB7_CHOCR, R7QTL2_CHOCR
Mixed, incl. eNOS activation, and Epimerase family protein SDR39U1: R7Q573_CHOCR, R7QC18_CHOCR, R7QFB1_CHOCR, R7QJ41_CHOCR, R7QJ42_CHOCR, R7QLR8_CHOCR, R7QPF4_CHOCR, R7QQQ7_CHOCR, R7QSK0_CHOCR, R7QUG8_CHOCR, R7QUG9_CHOCR
eNOS activation, and Epimerase family protein SDR39U1: R7Q573_CHOCR, R7QC18_CHOCR, R7QFB1_CHOCR, R7QLR8_CHOCR, R7QSK0_CHOCR, R7QUG9_CHOCR
Mixed, incl. Surfactant metabolism, and X-domain of DnaJ-containing: R7Q3D2_CHOCR, R7Q604_CHOCR, R7Q7V9_CHOCR, R7Q9A2_CHOCR, R7QA85_CHOCR, R7QC90_CHOCR, R7QCS1_CHOCR, R7QD50_CHOCR, R7QDT7_CHOCR, R7QE06_CHOCR, R7QG52_CHOCR, R7QHG9_CHOCR, R7QHZ7_CHOCR, R7QI30_CHOCR, R7QIH1_CHOCR, R7QIK2_CHOCR, R7QIM4_CHOCR, R7QIV1_CHOCR, R7QMM8_CHOCR, R7QNU6_CHOCR, R7QTS2_CHOCR, R7QUA0_CHOCR
Mixed, incl. Surfactant metabolism, and X-domain of DnaJ-containing: R7Q3D2_CHOCR, R7Q604_CHOCR, R7QA85_CHOCR, R7QC90_CHOCR, R7QDT7_CHOCR, R7QG52_CHOCR, R7QIH1_CHOCR, R7QIK2_CHOCR, R7QIM4_CHOCR, R7QIV1_CHOCR, R7QNU6_CHOCR, R7QTS2_CHOCR, R7QUA0_CHOCR
ApaG domain, and Phosphatidylinositol 3-kinase binding: R7Q604_CHOCR, R7QG52_CHOCR, R7QIH1_CHOCR, R7QIK2_CHOCR, R7QNU6_CHOCR, R7QUA0_CHOCR
SAC3/GANP family, and Transcription export complex 2: R7Q7V9_CHOCR, R7Q9A2_CHOCR, R7QHG9_CHOCR, R7QHZ7_CHOCR, R7QI30_CHOCR
Mixed, incl. LETM1-like, ribosome-binding domain, and CRAL/TRIO domain: rpl32, R7Q7X1_CHOCR, R7Q9I0_CHOCR, R7QB27_CHOCR, R7QC64_CHOCR, R7QEH9_CHOCR, R7QF94_CHOCR, R7QFB3_CHOCR, R7QG67_CHOCR, R7QJ68_CHOCR, R7QK04_CHOCR, R7QKT2_CHOCR, R7QS18_CHOCR, R7QSE1_CHOCR, R7QUN1_CHOCR, R7QUP8_CHOCR, R7QUQ5_CHOCR, S0F3T4_CHOCR
Mixed, incl. LETM1-like, ribosome-binding domain, and CRAL/TRIO domain: rpl32, R7Q9I0_CHOCR, R7QC64_CHOCR, R7QEH9_CHOCR, R7QFB3_CHOCR, R7QG67_CHOCR, R7QKT2_CHOCR, R7QS18_CHOCR, R7QSE1_CHOCR, R7QUP8_CHOCR, R7QUQ5_CHOCR
Mixed, incl. Rad50/SbcC-type AAA domain, and LETM1-like, ribosome-binding domain: rpl32, R7Q9I0_CHOCR, R7QEH9_CHOCR, R7QSE1_CHOCR, R7QUP8_CHOCR, R7QUQ5_CHOCR
CRAL/TRIO domain, and LETM1/MDM38-like: R7QC64_CHOCR, R7QFB3_CHOCR, R7QG67_CHOCR, R7QKT2_CHOCR, R7QS18_CHOCR
Mixed, incl. Ribosomal large subunit biogenesis, and Preribosome, small subunit precursor: R7Q0T5_CHOCR, R7Q3V0_CHOCR, R7Q4P1_CHOCR, R7Q4T4_CHOCR, R7Q587_CHOCR, R7Q5E7_CHOCR, R7Q612_CHOCR, R7Q665_CHOCR, R7Q752_CHOCR, R7Q7W6_CHOCR, R7Q8E1_CHOCR, EIF6, R7Q8W1_CHOCR, R7QA33_CHOCR, R7QBA8_CHOCR, R7QBI3_CHOCR, R7QBI8_CHOCR, R7QBT2_CHOCR, R7QCH4_CHOCR, R7QCK9_CHOCR, R7QCW6_CHOCR, R7QCX2_CHOCR, R7QD08_CHOCR, R7QD80_CHOCR, R7QDT4_CHOCR, R7QF14_CHOCR, R7QF52_CHOCR, R7QFX7_CHOCR, R7QGC9_CHOCR, R7QGH2_CHOCR, R7QGU0_CHOCR, R7QHB0_CHOCR, R7QHT0_CHOCR, R7QI94_CHOCR, R7QIK8_CHOCR, R7QIR4_CHOCR, R7QJH4_CHOCR, R7QJP3_CHOCR, R7QJX4_CHOCR, R7QK49_CHOCR, R7QKA4_CHOCR, R7QKI5_CHOCR, R7QLF3_CHOCR, R7QLR9_CHOCR, R7QLS4_CHOCR, R7QMM3_CHOCR, R7QN80_CHOCR, R7QNK4_CHOCR, R7QP73_CHOCR, R7QQT0_CHOCR, R7QR43_CHOCR, R7QR68_CHOCR, R7QRG8_CHOCR, R7QS07_CHOCR, R7QSX5_CHOCR, S0F2V0_CHOCR, S0F306_CHOCR
Protein of unknown function DUF726, and Regulation of tetrapyrrole metabolic process: R7Q7X1_CHOCR, R7QF94_CHOCR, R7QJ68_CHOCR, R7QK04_CHOCR, S0F3T4_CHOCR
Mixed, incl. Ribosomal large subunit biogenesis, and Preribosome, small subunit precursor: R7Q0T5_CHOCR, R7Q3V0_CHOCR, R7Q4P1_CHOCR, R7Q4T4_CHOCR, R7Q587_CHOCR, R7Q612_CHOCR, R7Q665_CHOCR, R7Q752_CHOCR, R7Q7W6_CHOCR, R7Q8E1_CHOCR, R7Q8W1_CHOCR, R7QA33_CHOCR, R7QBA8_CHOCR, R7QBI3_CHOCR, R7QBI8_CHOCR, R7QBT2_CHOCR, R7QCH4_CHOCR, R7QCK9_CHOCR, R7QCW6_CHOCR, R7QCX2_CHOCR, R7QD08_CHOCR, R7QD80_CHOCR, R7QDT4_CHOCR, R7QF14_CHOCR, R7QF52_CHOCR, R7QFX7_CHOCR, R7QGC9_CHOCR, R7QGH2_CHOCR, R7QGU0_CHOCR, R7QHB0_CHOCR, R7QHT0_CHOCR, R7QI94_CHOCR, R7QIR4_CHOCR, R7QJH4_CHOCR, R7QJP3_CHOCR, R7QJX4_CHOCR, R7QK49_CHOCR, R7QKA4_CHOCR, R7QKI5_CHOCR, R7QLF3_CHOCR, R7QLR9_CHOCR, R7QLS4_CHOCR, R7QMM3_CHOCR, R7QN80_CHOCR, R7QP73_CHOCR, R7QQT0_CHOCR, R7QR43_CHOCR, R7QR68_CHOCR, R7QRG8_CHOCR, R7QS07_CHOCR, S0F2V0_CHOCR
Mixed, incl. Nonaspanin (TM9SF), and Lysine methyltransferase: R7Q226_CHOCR, R7Q8Y2_CHOCR, R7Q9Q3_CHOCR, R7Q9U3_CHOCR, R7QBQ8_CHOCR, R7QD41_CHOCR, R7QD46_CHOCR, R7QDU4_CHOCR, R7QGJ3_CHOCR, R7QGP2_CHOCR, R7QLX5_CHOCR, R7QUW2_CHOCR, S0F2W2_CHOCR
Nonaspanin (TM9SF), and Alcohol binding: R7Q226_CHOCR, R7Q9U3_CHOCR, R7QBQ8_CHOCR, R7QD41_CHOCR, R7QDU4_CHOCR, R7QGJ3_CHOCR, R7QGP2_CHOCR
Mixed, incl. Preribosome, large subunit precursor, and Preribosome, small subunit precursor: R7Q0T5_CHOCR, R7Q3V0_CHOCR, R7Q4P1_CHOCR, R7Q4T4_CHOCR, R7Q587_CHOCR, R7Q612_CHOCR, R7Q665_CHOCR, R7Q752_CHOCR, R7Q7W6_CHOCR, R7Q8E1_CHOCR, R7Q8W1_CHOCR, R7QA33_CHOCR, R7QBA8_CHOCR, R7QBI8_CHOCR, R7QCH4_CHOCR, R7QCK9_CHOCR, R7QCW6_CHOCR, R7QD08_CHOCR, R7QD80_CHOCR, R7QDT4_CHOCR, R7QF52_CHOCR, R7QFX7_CHOCR, R7QGC9_CHOCR, R7QGH2_CHOCR, R7QGU0_CHOCR, R7QHT0_CHOCR, R7QI94_CHOCR, R7QIR4_CHOCR, R7QJH4_CHOCR, R7QJP3_CHOCR, R7QJX4_CHOCR, R7QK49_CHOCR, R7QKA4_CHOCR, R7QKI5_CHOCR, R7QLF3_CHOCR, R7QLR9_CHOCR, R7QLS4_CHOCR, R7QMM3_CHOCR, R7QN80_CHOCR, R7QP73_CHOCR, R7QQT0_CHOCR, R7QR43_CHOCR, R7QR68_CHOCR, R7QRG8_CHOCR, S0F2V0_CHOCR
Mixed, incl. Preribosome, large subunit precursor, and GTP-binding protein, orthogonal bundle domain superfamily: R7Q0T5_CHOCR, R7Q3V0_CHOCR, R7Q4P1_CHOCR, R7Q587_CHOCR, R7Q612_CHOCR, R7Q665_CHOCR, R7Q752_CHOCR, R7Q7W6_CHOCR, R7Q8W1_CHOCR, R7QA33_CHOCR, R7QBA8_CHOCR, R7QBI8_CHOCR, R7QCH4_CHOCR, R7QCW6_CHOCR, R7QD08_CHOCR, R7QD80_CHOCR, R7QDT4_CHOCR, R7QF52_CHOCR, R7QFX7_CHOCR, R7QGH2_CHOCR, R7QGU0_CHOCR, R7QHT0_CHOCR, R7QI94_CHOCR, R7QIR4_CHOCR, R7QJH4_CHOCR, R7QJP3_CHOCR, R7QK49_CHOCR, R7QKA4_CHOCR, R7QLF3_CHOCR, R7QLR9_CHOCR, R7QMM3_CHOCR, R7QP73_CHOCR, R7QQT0_CHOCR, R7QR43_CHOCR, R7QR68_CHOCR, R7QRG8_CHOCR, S0F2V0_CHOCR
DDE transposase sub-family, and Tc3 transposase: R7Q2L0_CHOCR, R7Q3X4_CHOCR, R7Q484_CHOCR, R7Q4E8_CHOCR, R7Q5T1_CHOCR, R7Q5W6_CHOCR, R7Q7Y5_CHOCR, R7Q9K6_CHOCR, R7QB33_CHOCR, R7QBQ0_CHOCR, R7QBZ9_CHOCR, R7QCW7_CHOCR, R7QCX3_CHOCR, R7QEZ1_CHOCR, R7QI95_CHOCR, R7QIC5_CHOCR, R7QII0_CHOCR, R7QK90_CHOCR, R7QMA4_CHOCR, R7QMF5_CHOCR, R7QMK7_CHOCR, R7QN94_CHOCR, R7QNP7_CHOCR, R7QPT2_CHOCR, R7QQ65_CHOCR, R7QSL6_CHOCR, R7QTJ5_CHOCR
Tc3 transposase, and DDE transposase sub-family: R7Q2L0_CHOCR, R7Q484_CHOCR, R7Q5T1_CHOCR, R7Q5W6_CHOCR, R7Q7Y5_CHOCR, R7Q9K6_CHOCR, R7QB33_CHOCR, R7QBQ0_CHOCR, R7QBZ9_CHOCR, R7QCW7_CHOCR, R7QI95_CHOCR, R7QIC5_CHOCR, R7QII0_CHOCR, R7QMA4_CHOCR, R7QMF5_CHOCR, R7QMK7_CHOCR, R7QN94_CHOCR, R7QNP7_CHOCR, R7QPT2_CHOCR, R7QQ65_CHOCR, R7QSL6_CHOCR, R7QTJ5_CHOCR
